A KEGG organism pathway
Organism: Wohlfahrtiimonas chitiniclastica (Prokaryotes > Bacteria > other Gammaproteobacteria > Wohlfahrtiimonas)
Genes are placed on KEGG's reference pathway by orthology. The organism may not use every step.

Interactions and regulation (reference wiring, genes placed by orthology):
  PE074_09980 [blaVEB] inhibits beta-Lactam antibiotics.
  beta-Lactam antibiotics inhibits mrdA, PE074_09200 [ftsI] and the complex of PE074_03220 [acrB]/PE074_06950 [acrB] + PE074_03215 [acrA]/PE074_06955 [acrA] + PE074_01345 [oprM].
  beta-Lactam antibiotics indirectly activates PE074_08580 [ampG].
  PE074_08580 [ampG] indirectly activates nagZ.

Genes:
  PE074_08580: MFS transporter [K08218]
  nagZ (PE074_04765): beta-N-acetylhexosaminidase [K01207; EC 3.2.1.52]
  PE074_03215: efflux RND transporter periplasmic adaptor subunit [K03585]
  PE074_06955: efflux RND transporter periplasmic adaptor subunit [K03585]
  PE074_03220: efflux RND transporter permease subunit [K18138]
  PE074_06950: efflux RND transporter permease subunit [K18138]
  PE074_01345: efflux transporter outer membrane subunit [K18139]
  mrdA (PE074_00620): penicillin-binding protein 2 [K05515; EC 3.4.16.4]
  PE074_09200: penicillin-binding transpeptidase domain-containing protein [K03587; EC 3.4.16.4]
  PE074_09980: extended-spectrum class [K19097; EC 3.5.2.6]

The pathway described above: beta-Lactam resistance - Wohlfahrtiimonas chitiniclastica
KEGG pathway wcn01501
Class: Human Diseases > Drug resistance: antimicrobial
